Organism: Saccharomyces cerevisiae RM11-1a. Proteins placed by automatic annotation (unreviewed entries).

Member: branched-chain-2-oxoacid decarboxylase (EC 4.1.1.72); phenylpyruvate decarboxylase (EC 4.1.1.43); indolepyruvate decarboxylase (EC 4.1.1.74). Genes: SCRG_05113 (B3LT95)
  (S)-3-methyl-2-oxopentanoate + H(+) = 2-methylbutanal + CO2 [RHEA:21108]
  3-phenylpyruvate + H(+) = 2-phenylacetaldehyde + CO2 [RHEA:14185]
  indole-3-pyruvate + H(+) = indole-3-acetaldehyde + CO2 [RHEA:18017]
  acetaldehyde + pyruvate + H(+) = acetoin + CO2 [RHEA:54368]
  2-oxopentanoate + H(+) = butanal + CO2 [RHEA:50312]
  pyruvate + H(+) = acetaldehyde + CO2 [RHEA:45484]
  2 acetaldehyde = acetoin [RHEA:54364]
  2-oxobutanoate + H(+) = propanal + CO2 [RHEA:55072]
  3-methyl-2-oxobutanoate + H(+) = 2-methylpropanal + CO2 [RHEA:54356]
Member: branched-chain-2-oxoacid decarboxylase (EC 4.1.1.72); indolepyruvate decarboxylase (EC 4.1.1.74); phenylpyruvate decarboxylase (EC 4.1.1.43). Genes: SCRG_00151 (B3LFS1)
  (S)-3-methyl-2-oxopentanoate + H(+) = 2-methylbutanal + CO2 [RHEA:21108]
  indole-3-pyruvate + H(+) = indole-3-acetaldehyde + CO2 [RHEA:18017]
  3-phenylpyruvate + H(+) = 2-phenylacetaldehyde + CO2 [RHEA:14185]
Member: branched-chain-2-oxoacid decarboxylase (EC 4.1.1.72); indolepyruvate decarboxylase (EC 4.1.1.74); phenylpyruvate decarboxylase (EC 4.1.1.43). Genes: SCRG_05030 (B3LT15)
  (S)-3-methyl-2-oxopentanoate + H(+) = 2-methylbutanal + CO2 [RHEA:21108]
  indole-3-pyruvate + H(+) = indole-3-acetaldehyde + CO2 [RHEA:18017]
  3-phenylpyruvate + H(+) = 2-phenylacetaldehyde + CO2 [RHEA:14185]
  3-methyl-2-oxobutanoate + H(+) = 2-methylpropanal + CO2 [RHEA:54356]
  2-oxobutanoate + H(+) = propanal + CO2 [RHEA:55072]
  pyruvate + H(+) = acetaldehyde + CO2 [RHEA:45484]
  2 acetaldehyde = acetoin [RHEA:54364]
  2-oxopentanoate + H(+) = butanal + CO2 [RHEA:50312]
  acetaldehyde + pyruvate + H(+) = acetoin + CO2 [RHEA:54368]
Member: branched-chain-2-oxoacid decarboxylase (EC 4.1.1.72); indolepyruvate decarboxylase (EC 4.1.1.74); phenylpyruvate decarboxylase (EC 4.1.1.43). Genes: SCRG_00930 (B3LID9)
  (S)-3-methyl-2-oxopentanoate + H(+) = 2-methylbutanal + CO2 [RHEA:21108]
  indole-3-pyruvate + H(+) = indole-3-acetaldehyde + CO2 [RHEA:18017]
  3-phenylpyruvate + H(+) = 2-phenylacetaldehyde + CO2 [RHEA:14185]
  2-oxobutanoate + H(+) = propanal + CO2 [RHEA:55072]
  pyruvate + H(+) = acetaldehyde + CO2 [RHEA:45484]
  2-oxopentanoate + H(+) = butanal + CO2 [RHEA:50312]
  2 acetaldehyde = acetoin [RHEA:54364]
  3-methyl-2-oxobutanoate + H(+) = 2-methylpropanal + CO2 [RHEA:54356]
  acetaldehyde + pyruvate + H(+) = acetoin + CO2 [RHEA:54368]

Pathway: Ehrlich pathway (amino-acid degradation) in Saccharomyces cerevisiae RM11-1a.
